Pathway: Mismatch repair - Streptococcus uberis
KEGG pathway sub03430
Organism: Streptococcus uberis (Prokaryotes > Bacteria > Bacilli > Streptococcus)
Genes are placed on KEGG's reference pathway by orthology. The organism may not use every step.
Class: Genetic Information Processing > Replication and repair

DNA mismatch repair (MMR) is a highly conserved biological pathway that plays a key role in maintaining genomic stability. MMR corrects DNA mismatches generated during DNA replication, thereby preventing mutations from becoming permanent in dividing cells. MMR also suppresses homologous recombination and was recently shown to play a role in DNA damage signaling. Defects in MMR are associated with genome-wide instability, predisposition to certain types of cancer including HNPCC, resistance to certain chemotherapeutic agents, and abnormalities in meiosis and sterility in mammalian systems. The Escherichia coli MMR pathway has been extensively studied and is well characterized. In E. coli, the mismatch-activated MutS-MutL-ATP complex licenses MutH to incise the nearest unmethylated GATC sequence. UvrD and an exonuclease generate a gap. This gap is filled by pol III and DNA ligase. The GATC sites are then methylated by Dam. Several human MMR proteins have been identified based on their homology to E. coli MMR proteins. These include human homologs of MutS and MutL. Although E. coli MutS and MutL proteins are homodimers, human MutS and MutL homologs are heterodimers. The role of hemimethylated dGATC sites as a signal for strand discrimination is not conserved from E. coli to human. Human MMR is presumed to be nick-directed in vivo, and is thought to discriminate daughter and template strands using a strand-specific nick.

Genes:
* mutS (SUB1786): DNA mismatch repair protein MutS [K03555]
* mutS2 (SUB1560): putative DNA mismatch repair protein [K07456]
* mutL (SUB1783): DNA mismatch repair protein MutL [K03572]
* pcrA (SUB0986): putative ATP-dependent DNA helicase [K03657; EC 5.6.2.4]
* xseA (SUB1276): putative exodeoxyribonuclease VII large subunit [K03601; EC 3.1.11.6]
* xseB (SUB1275): putative exodeoxyribonuclease VII small subunit [K03602; EC 3.1.11.6]
* SUB1129: putative single-stranded-DNA-specific exonuclease [K07462; EC 3.1.-.-]
* SUB0136: putative single stranded DNA-binding protein [K03111]
* ssb (SUB1556): single strand binding protein (SSB) [K03111]
* dnaE (SUB1002): DNA polymerase III alpha subunit [K02337; EC 2.7.7.7]
* polC (SUB0257): DNA polymerase III PolC-type [K03763; EC 2.7.7.7]
* dnaN (SUB0002): DNA polymerase III, beta chain [K02338; EC 2.7.7.7]
* dnaH (SUB1214): DNA polymerase III subunit gamma/tau [K02343; EC 2.7.7.7]
* SUB1243: putative DNA polymerase III delta subunit [K02340; EC 2.7.7.7]
* holB (SUB0439): putative DNA polymerase III, delta' subunit [K02341; EC 2.7.7.7]
* SUB1612: putative exonuclease [K02342; EC 2.7.7.7]
* lig (SUB0658): DNA ligase [K01972; EC 6.5.1.2]
